Organism: Winogradskyella epiphytica. Proteins placed by automatic annotation (unreviewed entries).

Sub-pathway: (S)-dihydroorotate from bicarbonate
Step 1 of 3: carbamoyl-phosphate synthase (glutamine-hydrolyzing) (EC 6.3.5.5); glutaminase (EC 3.5.1.2). Genes: carA (DFQ11_10553, A0A2V4WUQ0)
  hydrogencarbonate + L-glutamine + 2 ATP + H2O = carbamoyl phosphate + L-glutamate + 2 ADP + phosphate + 2 H(+) [RHEA:18633]
  L-glutamine + H2O = L-glutamate + NH4(+) [RHEA:15889]
Step 2 of 3: aspartate carbamoyltransferase (EC 2.1.3.2). Genes: pyrB (DFQ11_102452, A0A2V4XG88)
  carbamoyl phosphate + L-aspartate = N-carbamoyl-L-aspartate + phosphate + H(+) [RHEA:20013]

Sub-pathway: orotate from (S)-dihydroorotate (quinone route)
Step 1 of 1: dihydroorotate dehydrogenase (quinone) (EC 1.3.5.2). Genes: pyrD (DFQ11_106122, A0A2V4YBB1)
  (S)-dihydroorotate + a quinone = orotate + a quinol [RHEA:30187]

Sub-pathway: UMP from orotate
Step 1 of 2: orotate phosphoribosyltransferase (EC 2.4.2.10). Genes: pyrE (DFQ11_10540, A0A2V4XH17)
  orotidine 5'-phosphate + diphosphate = orotate + 5-phospho-alpha-D-ribose 1-diphosphate [RHEA:10380]
Step 2 of 2: orotidine-5'-phosphate decarboxylase (EC 4.1.1.23). Genes: pyrF (DFQ11_10337, A0A2V4YCM3)
  orotidine 5'-phosphate + H(+) = UMP + CO2 [RHEA:11596]

Pathway: UMP biosynthesis via de novo pathway (pyrimidine metabolism) in Winogradskyella epiphytica.
